L-threonine degradation via oxydo-reductase pathway in Flagellimonas lutimaris

Class: Amino-acid degradation. Proteins placed by automatic annotation (unreviewed entries).

Sub-pathway: glycine from L-threonine
Step 2 of 2: glycine C-acetyltransferase (EC 2.3.1.29). Genes: kbl (D2V08_05705, A0A3A1NDJ2)
  glycine + acetyl-CoA = (2S)-2-amino-3-oxobutanoate + CoA [RHEA:20736]
